Gut microbiome atlas model msp_0513: Phenylalanine metabolism
Organism: unclassified Clostridiales 5 (metagenomic species pangenome msp_0513)
9 reactions.
The model file names no subsystems; reactions are grouped by the subsystem or pathway that their identifiers have in BiGG, VMH, KEGG or MetaCyc, so a group may be only a fragment of its pathway.

- NAD + CoA + Acetaldehyde → NADH + Acetyl-CoA + H+ in the cytosol. acetaldehyde:NAD+ oxidoreductase (CoA-acetylating) (EC 1.2.1.10), no gene assigned.
- 2-Oxoglutarate + L-Phenylalanine ⇌ L-Glutamate + Phenylpyruvate in the cytosol. L-Phenylalanine:2-oxoglutarate aminotransferase (EC 2.6.1.1, 2.6.1.1, 2.6.1.9, 2.6.1.5, 2.6.1.57, 2.6.1.58, 2.6.1.9), no gene assigned.
- CoA + 3-Oxoadipyl-CoA → Acetyl-CoA + Succinyl-CoA in the cytosol. Succinyl-CoA:acetyl-CoA C-acyltransferase (EC 2.3.1.16, 2.3.1.174), no gene assigned.
- NADH + H+ + (E)-Cinnamate → NAD + Phenylpropanoate in the cytosol. Phenylpropanoate:NAD+ delta2-oxidoreductase (EC 1.3.1.31), no gene assigned.
- NADH + O2 + H+ + Phenylpropanoate → NAD + cis-3-(3-carboxyethyl)-3,5-cyclohexadiene-1,2-diol in the cytosol. 3-phenylpropanoate,NADH:oxygen oxidoreductase (2,3-hydroxylating) (EC 1.14.12.19, 1.14.12.-), no gene assigned.
- H2O + H+ + 2-Phenylacetamide ⇌ NH3 + PACT in the cytosol. 2-phenylacetamide amidohydrolase (EC 3.5.1.4), no gene assigned.
- ATP + CoA + PACT → PPi + AMP + Phenylacetyl-CoA in the cytosol. Phenylacetate:CoA ligase (EC 6.2.1.30), no gene assigned.
- NADH + H+ + alpha-Tolualdehyde → NAD + 2-phenylethanol in the cytosol. Phenylethylalcohol:NAD+ oxidoreductase (EC 1.1.1.90), no gene assigned.
- NADH + O2 + H+ + (E)-Cinnamate → NAD + cis-3-(3-Carboxyethenyl)-3,5-cyclohexadiene-1,2-diol in the cytosol. trans-Cinnamate,NADH:oxygen oxidoreductase (2,3-hydroxylating) (EC 1.14.12.19, 1.14.12.-), no gene assigned.